Glyoxylate cycle in Glaciibacter psychrotolerans

Class: Carbohydrate metabolism. Proteins placed by automatic annotation (unreviewed entries).

Sub-pathway: (S)-malate from isocitrate
Step 2 of 2: malate synthase (EC 2.3.3.9). Genes: HNR05_002440 (A0A7Z0EFG4)
  glyoxylate + acetyl-CoA + H2O = (S)-malate + CoA + H(+) [RHEA:18181]
